Organism: Clavibacter michiganensis subsp. michiganensis NCPPB 382. Proteins placed by automatic annotation (unreviewed entries).

Sub-pathway: thiamine phosphate from 4-amino-2-methyl-5-diphosphomethylpyrimidine and 4-methyl-5-(2-phosphoethyl)-thiazole
Step 1 of 1: thiamine phosphate synthase (EC 2.5.1.3); hydroxymethylpyrimidine kinase (EC 2.7.1.49); phosphooxymethylpyrimidine kinase (EC 2.7.4.7). Genes: thiED (CMM_2116, A5CSW1)
  2-[(2R,5Z)-2-carboxy-4-methylthiazol-5(2H)-ylidene]ethyl phosphate + 4-amino-2-methyl-5-(diphosphooxymethyl)pyrimidine + 2 H(+) = thiamine phosphate + CO2 + diphosphate [RHEA:47844]
  4-methyl-5-(2-phosphooxyethyl)-thiazole + 4-amino-2-methyl-5-(diphosphooxymethyl)pyrimidine + H(+) = thiamine phosphate + diphosphate [RHEA:22328]
  2-(2-carboxy-4-methylthiazol-5-yl)ethyl phosphate + 4-amino-2-methyl-5-(diphosphooxymethyl)pyrimidine + 2 H(+) = thiamine phosphate + CO2 + diphosphate [RHEA:47848]
  4-amino-5-hydroxymethyl-2-methylpyrimidine + ATP = 4-amino-2-methyl-5-(phosphooxymethyl)pyrimidine + ADP + H(+) [RHEA:23096]
  4-amino-2-methyl-5-(phosphooxymethyl)pyrimidine + ATP = 4-amino-2-methyl-5-(diphosphooxymethyl)pyrimidine + ADP [RHEA:19893]

Sub-pathway: thiamine diphosphate from thiamine phosphate
Step 1 of 1: thiamine-phosphate kinase (EC 2.7.4.16). Genes: thiL (CMM_1349, A5CQP0)
  thiamine phosphate + ATP = thiamine diphosphate + ADP [RHEA:15913]

Pathway: thiamine diphosphate biosynthesis (cofactor biosynthesis) in Clavibacter michiganensis subsp. michiganensis NCPPB 382.
